MapMan bin: Phytohormone action > gibberellin > perception and signal transduction > receptor protein (GID1)
Species: Oryza alta
Database: MapMan bin assignment (PLAZA 5.0)
Identifier: 11.6.2.1
Parent bin: Phytohormone action > gibberellin > perception and signal transduction

Genes assigned to this bin (2):
- GWHGAZTO083681
- GWHGAZTO034794
